Pyrimidine catabolism in Prevotella nigrescens F0103
Subsystem of AGORA2 Prevotella nigrescens F0103, a genome-scale metabolic model of Prevotella nigrescens F0103, version 2.01. It holds 13 reactions and 14 genes.
Reactions are grouped by the subsystem they have in other AGORA2 strains.

reaction | equation | compartment | EC | gene rule | PMID
DCMPDAi: dCMP deaminase irreversible | dCMP + H2O + H+ -> dUMP + Ammonium | cytoplasm | - | HMPREF0662_RS00950 | -
NTD1: 5-Nucleotidase (dUMP) | dUMP + H2O -> Deoxyuridine + phosphate | cytoplasm | 3.1.3.5, 3.1.3.89 | HMPREF0662_RS01200 or HMPREF0662_RS10605 or HMPREF0662_RS10610 or HMPREF0662_RS06480 | -
DCTPAH: dCTP aminohydrolase (dUMP-forming) | dCTP + 2 H2O -> dUMP + Ammonium + Diphosphate | cytoplasm | - | WP_004362804.1 or HMPREF0662_RS04295 | -
DHORDnad: NAD dependent dihydoorotic acid dehydrogenase | (S)-dihydroorotate + NAD+ -> H+ + NADH + Orotate | cytoplasm | - | 702439.3.294_11.peg or 702439.3.295_10.peg | -
DHPM1: Dihydropyrimidinase (5, 6-Dihydrouracil) | 5,6-dihydrouracil + H2O -> N-carbamoyl-beta-alaninate + H+ | cytoplasm | 3.5.2.2 | HMPREF0662_RS01400 | -
DHPM2: Dihydropyrimidinase (Dihydrothymine) | 5,6-dihydrothymine + H2O -> 3-Ureidoisobutyrate + H+ | cytoplasm | 3.5.2.2 | HMPREF0662_RS01400 | -
DUTPDP: DUTP Diphosphatase | dUTP + H2O -> dUMP + H+ + Diphosphate | cytoplasm | 3.6.1.-, 3.6.1.23, 3.6.1.9 | HMPREF0662_RS05060 or dut or HMPREF0662_RS06165 | -
NTD2: 5-Nucleotidase (UMP) | H2O + UMP -> phosphate + Uridine | cytoplasm | 3.1.3.5 | HMPREF0662_RS10610 or HMPREF0662_RS10605 or HMPREF0662_RS01200 | -
NTD3: 5-Nucleotidase (dCMP) | dCMP + H2O -> Deoxycytidine + phosphate | cytoplasm | 3.1.3.5, 3.1.3.89 | HMPREF0662_RS10605 or HMPREF0662_RS10610 or HMPREF0662_RS01200 | -
DCYTD: Deoxycytidine Deaminase | Deoxycytidine + H2O + H+ -> Deoxyuridine + Ammonium | cytoplasm | 3.5.4.5 | WP_004362804.1 or HMPREF0662_RS04295 or HMPREF0662_RS10150 | -
NTD4: 5-Nucleotidase (CMP) | CMP + H2O -> Cytidine + phosphate | cytoplasm | 3.1.3.5, 3.1.3.91 | HMPREF0662_RS01200 or HMPREF0662_RS10605 or HMPREF0662_RS10610 | -
CYTD: Cytidine Deaminase | Cytidine + H2O + H+ -> Ammonium + Uridine | cytoplasm | 3.5.4.5 | HMPREF0662_RS04295 or WP_004362804.1 or HMPREF0662_RS10150 | -
NTD5: 5-Nucleotidase (dTMP) | dTMP + H2O -> phosphate + Thymidine | cytoplasm | 3.1.3.35, 3.1.3.5, 3.1.3.89 | HMPREF0662_RS10605 or HMPREF0662_RS10610 or HMPREF0662_RS01200 | -